One subsystem of EMBL GEMs Nesterenkonia alba DSM 19423, a genome-scale metabolic model of Nesterenkonia alba DSM 19423: 5 reactions and 8 genes.
The model file names no subsystems; reactions are grouped by the subsystem or pathway that their identifiers have in BiGG, VMH, KEGG or MetaCyc, so a group may be only a fragment of its pathway.

reaction | equation | compartment | EC | gene rule | PMID
Alanine racemase | L-Alanine <=> D-Alanine | cytosol | 5.1.1.1 | WP_022871768.1 | -
D-Amino acid dehydrogenase | D-Alanine + FAD + H2O => FADH2 + Ammonium + Pyruvate | cytosol | 1.4.99.1 | WP_022872640.1 | -
L-alanine transaminase | 2-Oxoglutarate + L-Alanine <=> L-Glutamate + Pyruvate | cytosol | 2.6.1.2 | WP_022872060.1 or WP_022873554.1 | -
Aspartate transaminase | 2-Oxoglutarate + L-Aspartate <=> L-Glutamate + Oxaloacetate | cytosol | 2.6.1.1 | WP_022871682.1 or WP_022872060.1 or WP_022872149.1 or WP_022873553.1 | -
Aspartate semialdehyde dehydrogenase  irreversible | 4-Phospho-L-aspartate + H+ + NADPH => L-Aspartate 4-semialdehyde + NADP+ + Phosphate | cytosol | 1.2.1.11 | WP_022873913.1 | -

Genes: WP_022871768.1, WP_022872060.1, WP_022873554.1, WP_022873913.1, WP_022871682.1, WP_022872149.1, WP_022873553.1, WP_022872640.1

Subsystem: Alanine and Aspartate Metabolism